Regulon: Dca39736 targets (part 2 of 2)
Species: Dianthus caryophyllus
Database: PlantRegMap
Method: promoter scan with the factor's binding motif, no further support

Genes with the motif in their promoter, continued:
Dca37650, Dca37657, Dca37659, Dca3770, Dca37713, Dca37742, Dca37761, Dca37767, Dca37779, Dca37793, Dca37799, Dca37806, Dca37837, Dca37845, Dca37864, Dca37872, Dca37889, Dca37897, Dca37907, Dca37909, Dca37914, Dca37919, Dca37921, Dca37926, Dca37930,
Dca37934, Dca37947, Dca37968, Dca37980, Dca38025, Dca38073, Dca38115, Dca38128, Dca38151, Dca38172, Dca38180, Dca38181, Dca38200, Dca38211, Dca38231, Dca38233, Dca38244, Dca38245, Dca38247, Dca38267, Dca38273, Dca38274, Dca38278, Dca38285, Dca38290,
Dca38292, Dca383, Dca38309, Dca38316, Dca38323, Dca38332, Dca3836, Dca38364, Dca38371, Dca3839, Dca38398, Dca38406, Dca38423, Dca38440, Dca38460, Dca3850, Dca38503, Dca38504, Dca38553, Dca38643, Dca38647, Dca38680, Dca38683, Dca38697, Dca38713,
Dca38716, Dca38719, Dca38720, Dca3874, Dca38753, Dca3877, Dca38793, Dca388, Dca38802, Dca38821, Dca38827, Dca38835, Dca38870, Dca38898, Dca3893, Dca38943, Dca38948, Dca3896, Dca38964, Dca38965, Dca38981, Dca3899, Dca38990, Dca38992, Dca38993,
Dca39000, Dca39014, Dca39016, Dca39036, Dca39058, Dca39068, Dca39092, Dca39104, Dca39116, Dca39145, Dca39174, Dca3918, Dca39180, Dca3921, Dca39211, Dca39212, Dca3923, Dca39239, Dca39244, Dca39273, Dca39294, Dca39313, Dca39317, Dca39320, Dca39322,
Dca39339, Dca39346, Dca39351, Dca39422, Dca39434, Dca39444, Dca39447, Dca39483, Dca39517, Dca3953, Dca39573, Dca39592, Dca39603, Dca39607, Dca39610, Dca39613, Dca39628, Dca39650, Dca39657, Dca39671, Dca39681, Dca39704, Dca39713, Dca39714, Dca39719,
Dca39721, Dca39736, Dca39742, Dca39746, Dca3977, Dca39792, Dca39799, Dca39804, Dca39809, Dca39836, Dca39837, Dca39854, Dca39866, Dca39883, Dca39887, Dca39939, Dca39966, Dca39975, Dca39976, Dca3998, Dca39994, Dca40002, Dca40007, Dca40010, Dca40013,
Dca40027, Dca40040, Dca4006, Dca40061, Dca40085, Dca40087, Dca40089, Dca40098, Dca40119, Dca4012, Dca40141, Dca4015, Dca40163, Dca40170, Dca40182, Dca40186, Dca40187, Dca40197, Dca40218, Dca40223, Dca40227, Dca40232, Dca40239, Dca40258, Dca40286,
Dca40288, Dca40312, Dca40342, Dca40356, Dca4038, Dca40389, Dca40398, Dca404, Dca40424, Dca40434, Dca40437, Dca40444, Dca40470, Dca40500, Dca40517, Dca40519, Dca40554, Dca40574, Dca40582, Dca40599, Dca40616, Dca40643, Dca40658, Dca4066, Dca40702,
Dca40708, Dca40722, Dca4076, Dca40764, Dca40769, Dca40770, Dca4078, Dca40786, Dca408, Dca40814, Dca40830, Dca40850, Dca40866, Dca40882, Dca40897, Dca40914, Dca40926, Dca40935, Dca40961, Dca410, Dca41012, Dca41030, Dca41043, Dca41051, Dca41070,
Dca41093, Dca41101, Dca41118, Dca41122, Dca4114, Dca41152, Dca41158, Dca4116, Dca41182, Dca41187, Dca41233, Dca41244, Dca41283, Dca41292, Dca41319, Dca41335, Dca41339, Dca41350, Dca4136, Dca41365, Dca41385, Dca41392, Dca4140, Dca41403, Dca41411,
Dca41447, Dca41450, Dca41489, Dca41506, Dca41517, Dca41524, Dca41570, Dca41572, Dca4159, Dca41600, Dca41606, Dca41617, Dca41631, Dca41643, Dca41645, Dca41646, Dca41682, Dca41683, Dca41704, Dca4171, Dca41711, Dca41714, Dca41729, Dca4173, Dca41731,
Dca41750, Dca41772, Dca41781, Dca41826, Dca41830, Dca41850, Dca41856, Dca41879, Dca41880, Dca41893, Dca41957, Dca41962, Dca41976, Dca42014, Dca42017, Dca42034, Dca42043, Dca42045, Dca42047, Dca42058, Dca42077, Dca42085, Dca42095, Dca42109, Dca42115,
Dca42116, Dca4214, Dca42144, Dca42151, Dca4216, Dca42160, Dca42162, Dca42163, Dca42164, Dca42168, Dca42172, Dca42185, Dca42188, Dca42192, Dca42195, Dca422, Dca42216, Dca4227, Dca42273, Dca4228, Dca42305, Dca42306, Dca42314, Dca42321, Dca42324,
Dca4233, Dca42356, Dca42366, Dca42384, Dca4240, Dca42422, Dca42425, Dca42427, Dca42431, Dca42440, Dca42475, Dca42486, Dca42496, Dca42577, Dca42606, Dca42608, Dca42610, Dca42614, Dca42632, Dca42642, Dca42652, Dca42653, Dca42656, Dca42676, Dca42695,
Dca427, Dca42707, Dca42712, Dca42728, Dca42757, Dca42763, Dca42768, Dca42769, Dca4279, Dca428, Dca42800, Dca42852, Dca42885, Dca42945, Dca42954, Dca42961, Dca42965, Dca42972, Dca43010, Dca43016, Dca43018, Dca4302, Dca43021, Dca43041, Dca43063,
Dca43065, Dca43097, Dca43104, Dca4312, Dca43143, Dca43154, Dca4316, Dca43161, Dca43174, Dca43191, Dca43209, Dca43215, Dca43228, Dca43252, Dca43258, Dca43272, Dca43277, Dca43286, Dca43289, Dca43295, Dca43300, Dca43303, Dca43311, Dca43313, Dca43355,
Dca43380, Dca43397, Dca43409, Dca43410, Dca43420, Dca43458, Dca43487, Dca43489, Dca43511, Dca43570, Dca43574, Dca43577, Dca43582, Dca43593, Dca43599, Dca436, Dca43630, Dca43648, Dca43663, Dca43690, Dca4372, Dca43742, Dca43743, Dca43756, Dca43762,
Dca43771, Dca43772, Dca43796, Dca43797, Dca43806, Dca43811, Dca43829, Dca43838, Dca43879, Dca43880, Dca43881, Dca43882, Dca43887, Dca43894, Dca43906, Dca43968, Dca43991, Dca43994, Dca44002, Dca44005, Dca44033, Dca44040, Dca4405, Dca44080, Dca44084,
Dca44106, Dca44108, Dca4413, Dca44136, Dca44145, Dca44161, Dca44163, Dca44164, Dca44214, Dca44241, Dca44258, Dca4427, Dca4430, Dca44304, Dca44310, Dca44317, Dca4432, Dca44340, Dca44344, Dca44345, Dca44347, Dca44356, Dca44379, Dca44392, Dca44401,
Dca44404, Dca4442, Dca44429, Dca4443, Dca4444, Dca44456, Dca44457, Dca44478, Dca44486, Dca44491, Dca445, Dca44501, Dca44517, Dca4452, Dca44554, Dca44563, Dca44587, Dca44610, Dca44632, Dca44633, Dca44637, Dca44647, Dca4467, Dca44674, Dca44679,
Dca44690, Dca44745, Dca44770, Dca44779, Dca44791, Dca44797, Dca44801, Dca44805, Dca44846, Dca44849, Dca44861, Dca44867, Dca44874, Dca44894, Dca44906, Dca44908, Dca44936, Dca44966, Dca44970, Dca45006, Dca45012, Dca45033, Dca45040, Dca45041, Dca45072,
Dca4508, Dca45083, Dca45108, Dca45126, Dca45136, Dca45143, Dca45145, Dca45178, Dca45196, Dca45201, Dca45205, Dca4521, Dca45215, Dca45226, Dca45228, Dca45249, Dca45255, Dca45301, Dca45351, Dca45360, Dca45367, Dca45371, Dca45373, Dca45425, Dca45452,
Dca45472, Dca45488, Dca45515, Dca45518, Dca45519, Dca45541, Dca45545, Dca45574, Dca45575, Dca45578, Dca4558, Dca45594, Dca45595, Dca45606, Dca45657, Dca45669, Dca4569, Dca4570, Dca45733, Dca45758, Dca45762, Dca45764, Dca45767, Dca45777, Dca45792,
Dca45795, Dca45796, Dca45806, Dca45814, Dca45851, Dca45856, Dca45894, Dca45911, Dca45915, Dca45918, Dca45921, Dca45922, Dca45932, Dca45933, Dca45970, Dca45987, Dca46017, Dca46042, Dca46117, Dca46125, Dca46160, Dca46169, Dca4617, Dca46178, Dca46180,
Dca46181, Dca462, Dca46201, Dca46210, Dca46221, Dca46223, Dca46240, Dca46247, Dca46249, Dca46289, Dca46308, Dca46362, Dca46411, Dca46422, Dca46423, Dca46426, Dca46445, Dca46454, Dca46461, Dca46465, Dca46478, Dca46484, Dca4649, Dca46528, Dca46538,
Dca46548, Dca46609, Dca46612, Dca46614, Dca46625, Dca46642, Dca46659, Dca46669, Dca46673, Dca46678, Dca46681, Dca46682, Dca46686, Dca46693, Dca46701, Dca46709, Dca46732, Dca46779, Dca46789, Dca46800, Dca46813, Dca46816, Dca46838, Dca46843, Dca46858,
Dca46864, Dca46874, Dca4688, Dca46892, Dca46907, Dca4691, Dca46922, Dca46941, Dca46969, Dca46977, Dca46989, Dca46992, Dca47006, Dca47013, Dca47018, Dca47021, Dca47040, Dca47057, Dca47084, Dca47085, Dca47089, Dca47090, Dca4712, Dca47121, Dca47125,
Dca4713, Dca472, Dca47202, Dca47237, Dca47246, Dca47247, Dca47273, Dca47313, Dca47324, Dca47344, Dca47345, Dca47363, Dca47364, Dca47394, Dca47402, Dca47403, Dca47437, Dca47459, Dca4748, Dca47508, Dca47522, Dca4753, Dca47551, Dca47552, Dca47553,
Dca47564, Dca47573, Dca4761, Dca47613, Dca47615, Dca47619, Dca4762, Dca47625, Dca47629, Dca47638, Dca47646, Dca47648, Dca47649, Dca47674, Dca47684, Dca47697, Dca47714, Dca47721, Dca47722, Dca47734, Dca47740, Dca47743, Dca47752, Dca47769, Dca47785,
Dca47814, Dca47818, Dca47843, Dca47861, Dca479, Dca47939, Dca47985, Dca48011, Dca48036, Dca48038, Dca48042, Dca48069, Dca48078, Dca48083, Dca48096, Dca48116, Dca48119, Dca48141, Dca48144, Dca48153, Dca48154, Dca48181, Dca48218, Dca48258, Dca48260,
Dca48273, Dca4828, Dca48295, Dca48296, Dca4831, Dca4836, Dca48368, Dca48384, Dca48402, Dca48413, Dca4842, Dca48444, Dca48471, Dca48490, Dca48491, Dca48510, Dca48512, Dca48520, Dca48523, Dca48531, Dca48542, Dca48553, Dca48554, Dca48555, Dca48591,
Dca48594, Dca48595, Dca4860, Dca48612, Dca48616, Dca48619, Dca48620, Dca48621, Dca48642, Dca48654, Dca48660, Dca48661, Dca48674, Dca48676, Dca48680, Dca48685, Dca487, Dca48710, Dca48722, Dca48723, Dca48738, Dca48780, Dca48785, Dca4882, Dca48861,
Dca48871, Dca48888, Dca48910, Dca48947, Dca48969, Dca48981, Dca48996, Dca49064, Dca49071, Dca49104, Dca49105, Dca49124, Dca49153, Dca4917, Dca4918, Dca49180, Dca49197, Dca492, Dca49204, Dca4921, Dca49225, Dca49251, Dca49265, Dca49267, Dca49275,
Dca49276, Dca49277, Dca4929, Dca49315, Dca49320, Dca49337, Dca49338, Dca49375, Dca49408, Dca4944, Dca49446, Dca4945, Dca49455, Dca4946, Dca49493, Dca49511, Dca49517, Dca49524, Dca49525, Dca49526, Dca49532, Dca49542, Dca49564, Dca49566, Dca49579,
Dca49601, Dca49612, Dca49616, Dca49642, Dca4967, Dca49671, Dca49679, Dca49692, Dca49695, Dca49716, Dca49719, Dca49721, Dca49779, Dca49794, Dca49799, Dca4980, Dca49802, Dca49812, Dca49858, Dca4987, Dca49900, Dca49906, Dca49907, Dca49910, Dca49911,
Dca49932, Dca49956, Dca49968, Dca49974, Dca49978, Dca49981, Dca49998, Dca50004, Dca50010, Dca50028, Dca50030, Dca50047, Dca5006, Dca50064, Dca5007, Dca50083, Dca50093, Dca50096, Dca50114, Dca50154, Dca50168, Dca50180, Dca50212, Dca50213, Dca50249,
Dca50286, Dca50292, Dca50296, Dca503, Dca50312, Dca50327, Dca50353, Dca50363, Dca50393, Dca50400, Dca50404, Dca50420, Dca50459, Dca50474, Dca50480, Dca50485, Dca50499, Dca50506, Dca50519, Dca50522, Dca50524, Dca5053, Dca50569, Dca50582, Dca50583,
Dca50587, Dca50593, Dca50594, Dca50610, Dca50611, Dca50612, Dca50613, Dca50638, Dca50688, Dca5069, Dca50699, Dca5070, Dca50715, Dca50723, Dca50736, Dca50779, Dca50796, Dca50800, Dca50804, Dca50805, Dca50807, Dca50812, Dca50816, Dca50828, Dca50829,
Dca50836, Dca50869, Dca50872, Dca50890, Dca50894, Dca50905, Dca50930, Dca50943, Dca51, Dca51001, Dca51027, Dca51028, Dca51041, Dca51042, Dca51044, Dca51056, Dca51060, Dca51070, Dca51071, Dca51077, Dca5108, Dca51105, Dca51121, Dca51144, Dca51152,
Dca51164, Dca51190, Dca51192, Dca51206, Dca51207, Dca51235, Dca51242, Dca51258, Dca5126, Dca51269, Dca51299, Dca51310, Dca51322, Dca51340, Dca51369, Dca51379, Dca51396, Dca51398, Dca51399, Dca51418, Dca51419, Dca51477, Dca51494, Dca51499, Dca51518,
Dca51547, Dca51549, Dca51556, Dca5157, Dca51570, Dca51583, Dca51592, Dca51594, Dca51606, Dca51615, Dca51622, Dca51653, Dca5166, Dca51676, Dca51685, Dca51698, Dca51706, Dca51709, Dca51712, Dca51742, Dca51761, Dca51764, Dca51790, Dca51807, Dca51826,
Dca51832, Dca51837, Dca51858, Dca51861, Dca51867, Dca51887, Dca51890, Dca51917, Dca51931, Dca51947, Dca51970, Dca51971, Dca52015, Dca52029, Dca52034, Dca52046, Dca52051, Dca52057, Dca5206, Dca52066, Dca52079, Dca52098, Dca52099, Dca52134, Dca52136,
Dca52179, Dca52209, Dca52227, Dca52238, Dca52239, Dca52254, Dca52286, Dca52292, Dca52308, Dca52327, Dca52346, Dca52364, Dca52376, Dca5240, Dca5243, Dca5244, Dca52446, Dca52458, Dca52469, Dca52473, Dca5248, Dca52482, Dca52483, Dca52496, Dca52497,
Dca52524, Dca5255, Dca52551, Dca5256, Dca52569, Dca52570, Dca52574, Dca5258, Dca52586, Dca5259, Dca52600, Dca52608, Dca52613, Dca52638, Dca52639, Dca5268, Dca52683, Dca52688, Dca52694, Dca52708, Dca52767, Dca52786, Dca52787, Dca52796, Dca52849,
Dca5286, Dca52871, Dca52899, Dca52905, Dca52906, Dca52930, Dca52931, Dca52944, Dca52969, Dca52973, Dca52981, Dca52988, Dca52996, Dca53, Dca53029, Dca53049, Dca53062, Dca53092, Dca53108, Dca5311, Dca53110, Dca53115, Dca53122, Dca53124, Dca53132,
Dca53135, Dca53142, Dca53178, Dca53202, Dca53211, Dca53224, Dca53243, Dca53265, Dca53269, Dca5327, Dca53271, Dca53274, Dca53314, Dca53336, Dca53350, Dca53374, Dca5338, Dca53382, Dca53392, Dca53396, Dca53410, Dca53440, Dca53441, Dca53483, Dca53497,
Dca53511, Dca53529, Dca53550, Dca53580, Dca53591, Dca5361, Dca53614, Dca53615, Dca53635, Dca53637, Dca53643, Dca53649, Dca53655, Dca5366, Dca53661, Dca53663, Dca53666, Dca53741, Dca53752, Dca53769, Dca53770, Dca53788, Dca53796, Dca5380, Dca53813,
Dca53850, Dca53856, Dca53860, Dca53877, Dca53892, Dca53928, Dca53930, Dca53931, Dca5394, Dca53941, Dca53958, Dca53967, Dca53974, Dca53982, Dca53985, Dca53990, Dca53999, Dca54023, Dca54026, Dca54051, Dca54053, Dca54068, Dca54074, Dca5408, Dca54097,
Dca541, Dca5410, Dca54105, Dca54106, Dca54131, Dca54132, Dca54141, Dca54144, Dca54152, Dca54194, Dca542, Dca54240, Dca54248, Dca54255, Dca54280, Dca54284, Dca54315, Dca54322, Dca54325, Dca54328, Dca54330, Dca5434, Dca54341, Dca54342, Dca54359,
Dca54360, Dca54371, Dca5438, Dca54438, Dca54451, Dca5446, Dca54461, Dca54470, Dca54476, Dca54499, Dca545, Dca5452, Dca54536, Dca54544, Dca54548, Dca54551, Dca54581, Dca546, Dca54642, Dca54669, Dca54671, Dca54680, Dca54681, Dca54687, Dca54715,
Dca54716, Dca5473, Dca54730, Dca54767, Dca54807, Dca5481, Dca54810, Dca54837, Dca54841, Dca54852, Dca54861, Dca54872, Dca54929, Dca54930, Dca54933, Dca5496, Dca54962, Dca54987, Dca54991, Dca55, Dca5500, Dca55024, Dca55039, Dca5506, Dca55064,
Dca55070, Dca55071, Dca55093, Dca55096, Dca55104, Dca55118, Dca55127, Dca55149, Dca55153, Dca5517, Dca55173, Dca55198, Dca55199, Dca55208, Dca55230, Dca55235, Dca55263, Dca55295, Dca5530, Dca55322, Dca55324, Dca55343, Dca55348, Dca55353, Dca55379,
Dca55419, Dca55423, Dca55427, Dca55440, Dca55470, Dca55471, Dca55482, Dca5550, Dca55537, Dca55540, Dca55563, Dca55572, Dca55591, Dca55592, Dca55594, Dca5562, Dca55621, Dca55622, Dca55632, Dca55633, Dca55655, Dca5570, Dca55704, Dca55715, Dca55717,
Dca55740, Dca55747, Dca55763, Dca55786, Dca55787, Dca55812, Dca55813, Dca55821, Dca55843, Dca55899, Dca55902, Dca55916, Dca55923, Dca55932, Dca5594, Dca55942, Dca55947, Dca55954, Dca55960, Dca5599, Dca56007, Dca56030, Dca56033, Dca56051, Dca56068,
Dca56100, Dca56107, Dca56141, Dca5616, Dca56172, Dca56201, Dca56208, Dca5623, Dca56243, Dca56247, Dca56254, Dca56256, Dca56258, Dca56268, Dca56275, Dca56289, Dca5629, Dca56309, Dca56378, Dca56383, Dca56423, Dca56438, Dca5647, Dca56504, Dca56526,
Dca56528, Dca56558, Dca56566, Dca56578, Dca56586, Dca56606, Dca56613, Dca5663, Dca56632, Dca56652, Dca56661, Dca56665, Dca56681, Dca56703, Dca56705, Dca56710, Dca5675, Dca56770, Dca56777, Dca5678, Dca56781, Dca56810, Dca56822, Dca56861, Dca56893,
Dca56901, Dca56907, Dca56911, Dca56949, Dca56959, Dca56970, Dca56973, Dca56996, Dca5700, Dca57002, Dca57061, Dca57080, Dca57089, Dca57119, Dca57125, Dca57143, Dca57171, Dca57178, Dca57201, Dca57203, Dca57212, Dca57216, Dca5722, Dca57239, Dca57241,
Dca57249, Dca57265, Dca57266, Dca57280, Dca57281, Dca57295, Dca573, Dca57347, Dca57404, Dca57405, Dca57406, Dca57409, Dca57412, Dca57417, Dca57486, Dca57497, Dca5751, Dca57512, Dca57554, Dca57559, Dca57562, Dca57567, Dca57570, Dca57571, Dca57595,
Dca57602, Dca57604, Dca57637, Dca57683, Dca57687, Dca57700, Dca57701, Dca57703, Dca57705, Dca57707, Dca5771, Dca57750, Dca57756, Dca57779, Dca57801, Dca57808, Dca57819, Dca57829, Dca57838, Dca57848, Dca57853, Dca5786, Dca5787, Dca5791, Dca57919,
Dca5794, Dca57942, Dca57946, Dca57969, Dca57985, Dca57993, Dca58004, Dca58040, Dca58047, Dca58094, Dca58115, Dca58139, Dca58150, Dca58163, Dca58181, Dca58189, Dca58198, Dca58199, Dca58206, Dca58207, Dca58208, Dca58211, Dca58234, Dca58240, Dca58254,
Dca58256, Dca58273, Dca58312, Dca58314, Dca58322, Dca58331, Dca58337, Dca58356, Dca58373, Dca58375, Dca58387, Dca58391, Dca58414, Dca5842, Dca58422, Dca58442, Dca58443, Dca58456, Dca5846, Dca58518, Dca58537, Dca58541, Dca58555, Dca58568, Dca58571,
Dca58585, Dca58590, Dca58603, Dca58620, Dca58642, Dca5865, Dca58654, Dca58671, Dca5868, Dca5869, Dca58701, Dca58705, Dca58719, Dca58721, Dca58730, Dca58776, Dca58820, Dca58825, Dca58841, Dca58855, Dca58875, Dca58878, Dca58899, Dca58924, Dca5894,
Dca5896, Dca5897, Dca58981, Dca59038, Dca59075, Dca59115, Dca59132, Dca59134, Dca59150, Dca59161, Dca59163, Dca59168, Dca59171, Dca59178, Dca5918, Dca59181, Dca59186, Dca59196, Dca59203, Dca59204, Dca59205, Dca59237, Dca59244, Dca59247, Dca59293,
Dca59295, Dca593, Dca59314, Dca59319, Dca59349, Dca59352, Dca59355, Dca5936, Dca59373, Dca59377, Dca59381, Dca59411, Dca59451, Dca59492, Dca59497, Dca59505, Dca59514, Dca59522, Dca5954, Dca59563, Dca59572, Dca59679, Dca59712, Dca59713, Dca59717,
Dca59730, Dca59760, Dca59772, Dca5979, Dca5981, Dca59817, Dca59844, Dca59845, Dca59846, Dca59847, Dca59862, Dca59868, Dca59881, Dca59887, Dca59890, Dca59910, Dca59911, Dca59937, Dca59954, Dca59990, Dca59997, Dca60000, Dca60025, Dca60027, Dca60068,
Dca60070, Dca60093, Dca60095, Dca60096, Dca601, Dca6010, Dca60105, Dca60118, Dca60128, Dca60148, Dca60154, Dca60155, Dca60157, Dca60165, Dca60167, Dca60169, Dca60180, Dca60197, Dca60207, Dca60208, Dca60240, Dca60241, Dca60245, Dca60249, Dca60255,
Dca60311, Dca60346, Dca60351, Dca60385, Dca6041, Dca60415, Dca60426, Dca60428, Dca60433, Dca60434, Dca60436, Dca60437, Dca60438, Dca60440, Dca60441, Dca60513, Dca60569, Dca60602, Dca60626, Dca60628, Dca60647, Dca60650, Dca60655, Dca60667, Dca60670,
Dca60682, Dca60692, Dca60740, Dca60743, Dca60745, Dca60758, Dca60771, Dca60775, Dca60783, Dca60787, Dca60816, Dca60824, Dca60828, Dca60846, Dca60848, Dca60850, Dca60852, Dca60882, Dca60902, Dca60918, Dca6093, Dca60954, Dca6096, Dca60974, Dca60976,
Dca60979, Dca6106, Dca61061, Dca61064, Dca61083, Dca61084, Dca611, Dca61102, Dca61135, Dca61146, Dca61147, Dca61156, Dca61158, Dca6116, Dca61169, Dca61176, Dca6119, Dca61203, Dca61208, Dca61227, Dca61228, Dca61248, Dca61249, Dca61261, Dca61263,
Dca61266, Dca61267, Dca61272, Dca61286, Dca61303, Dca61308, Dca61315, Dca61320, Dca61340, Dca61362, Dca61363, Dca6137, Dca61371, Dca6138, Dca6140, Dca61403, Dca61419, Dca61441, Dca61452, Dca61465, Dca61466, Dca61467, Dca61475, Dca61498, Dca6151,
Dca61538, Dca61550, Dca61561, Dca61578, Dca61580, Dca61591, Dca61604, Dca61613, Dca6162, Dca61624, Dca61634, Dca61636, Dca61643, Dca61649, Dca61673, Dca6169, Dca61709, Dca6171, Dca61717, Dca61751, Dca61753, Dca61764, Dca61768, Dca61771, Dca6178,
Dca6180, Dca61809, Dca61813, Dca61826, Dca61829, Dca61847, Dca61855, Dca61879, Dca61902, Dca61905, Dca61907, Dca61918, Dca61936, Dca61953, Dca61961, Dca61968, Dca61991, Dca61998, Dca62009, Dca62012, Dca62026, Dca62040, Dca62053, Dca62080, Dca62087,
Dca62108, Dca6211, Dca62119, Dca62140, Dca62156, Dca62163, Dca62174, Dca62198, Dca62202, Dca62216, Dca62234, Dca62272, Dca62279, Dca62286, Dca62297, Dca62298, Dca62300, Dca62307, Dca62311, Dca62315, Dca62317, Dca6235, Dca62356, Dca62362, Dca62375,
Dca62399, Dca62407, Dca62420, Dca62435, Dca62475, Dca62548, Dca62568, Dca62574, Dca6260, Dca6266, Dca6280, Dca636, Dca6366, Dca6389, Dca639, Dca6390, Dca6417, Dca6448, Dca6456, Dca6457, Dca6497, Dca65, Dca6500, Dca6502, Dca651,
Dca6529, Dca6572, Dca6589, Dca6594, Dca6598, Dca6615, Dca6622, Dca6633, Dca664, Dca6650, Dca6667, Dca667, Dca668, Dca6750, Dca6787, Dca6790, Dca6797, Dca6808, Dca6810, Dca6813, Dca6841, Dca6907, Dca692, Dca6960, Dca697,
Dca6971, Dca6974, Dca6975, Dca6980, Dca6984, Dca699, Dca6990, Dca6999, Dca7028, Dca7051, Dca7081, Dca7097, Dca71, Dca7113, Dca7116, Dca7161, Dca7178, Dca718, Dca7182, Dca7189, Dca7206, Dca7213, Dca723, Dca7244, Dca7283,
Dca7288, Dca7306, Dca7316, Dca7370, Dca7390, Dca7393, Dca7403, Dca7413, Dca7416, Dca7418, Dca7441, Dca7443, Dca7451, Dca746, Dca7484, Dca7495, Dca7549, Dca7555, Dca7561, Dca7580, Dca7595, Dca7631, Dca7632, Dca7645, Dca7656,
Dca7663, Dca7676, Dca7706, Dca7719, Dca7750, Dca7771, Dca7790, Dca7799, Dca7826, Dca7827, Dca7835, Dca7836, Dca7866, Dca7908, Dca7941, Dca7990, Dca8002, Dca8004, Dca8007, Dca8014, Dca8097, Dca8114, Dca8140, Dca8164, Dca8170,
Dca8188, Dca820, Dca8203, Dca8212, Dca824, Dca828, Dca8284, Dca8297, Dca8298, Dca8299, Dca830, Dca8300, Dca8301, Dca831, Dca8313, Dca8314, Dca8316, Dca8324, Dca8328, Dca8339, Dca8369, Dca8372, Dca8377, Dca8389, Dca8438,
Dca8450, Dca8463, Dca8478, Dca8480, Dca8494, Dca8499, Dca8505, Dca8539, Dca8544, Dca857, Dca860, Dca8625, Dca8627, Dca8663, Dca8684, Dca8687, Dca8702, Dca8703, Dca871, Dca873, Dca8741, Dca8789, Dca8792, Dca881, Dca8831,
Dca8850, Dca8854, Dca888, Dca8897, Dca89, Dca8905, Dca8918, Dca8921, Dca8925, Dca8927, Dca894, Dca8959, Dca8986, Dca8999, Dca9022, Dca9037, Dca9038, Dca9054, Dca9062, Dca9080, Dca9081, Dca9082, Dca91, Dca9104, Dca9106,
Dca9133, Dca9143, Dca9144, Dca9176, Dca9195, Dca92, Dca9205, Dca9244, Dca9299, Dca9302, Dca9303, Dca9304, Dca9309, Dca9311, Dca9321, Dca9359, Dca9360, Dca9367, Dca94, Dca9409, Dca9419, Dca9444, Dca9454, Dca9458, Dca9459,
Dca9461, Dca9470, Dca9498, Dca9524, Dca9532, Dca9562, Dca9576, Dca9585, Dca9589, Dca9593, Dca9599, Dca9625, Dca9640, Dca9645, Dca9657, Dca9697, Dca9702, Dca9742, Dca9755, Dca9805, Dca9808, Dca982, Dca9825, Dca9866, Dca9900,
Dca9912, Dca9913, Dca9935, Dca9966, Dca9969, Dca9983
